Organism: Aegilops umbellulata

Inferred computationally, by protein orthology, from the curated rice pathway; names of forms and residue numbers follow that pathway's proteins.

Steps (the source gives no order):

(1) Expression of ARF1
Outputs: AeUmb.TA1851.r1.3UG0005620
Takes place in: nucleoplasm

(2) Expression of MKK4
Outputs: AeUmb.TA1851.r1.4UG0007220
Takes place in: nucleoplasm

(3) Expression of MKK5
Outputs: AeUmb.TA1851.r1.7UG0032350
Takes place in: mitochondrial matrix

(4) Expression of MPK3
Outputs: AeUmb.TA1851.r1.4UG0031380
Takes place in: nucleoplasm

(5) Expression of MPK6
Outputs: AeUmb.TA1851.r1.7UG0036410
Takes place in: nucleoplasm
Activators (+): IAA
Negative regulators: Homologues of ERF2
Where:
  IAA = indole-3-acetic acid
  Homologues of ERF2 = any of AeUmb.TA1851.r1.7UG0033240, AeUmb.TA1851.r1.7UG0033230

Participating genes (7): AeUmb.TA1851.r1.3UG0005620, AeUmb.TA1851.r1.4UG0007220, AeUmb.TA1851.r1.4UG0031380, AeUmb.TA1851.r1.7UG0032350, AeUmb.TA1851.r1.7UG0033230, AeUmb.TA1851.r1.7UG0033240, AeUmb.TA1851.r1.7UG0036410

These steps make up the pathway: Root elongation
Plant Reactome R-AUM-9675508

Parent pathway: Root structure development